Vitamin D receptor pathway
Rattus norvegicus pathway, WikiPathways WP2877
This pathway was inferred from Homo sapiens pathway WP2877.gpml (WP2877_r137751) with a 85.0% conversion rate.
Classified as: vitamin D signaling pathway

The vitamin D receptor (VDR, a.k.a. NR1I1) is a nuclear receptor that responds to binding of vitamin D and subsequently forms a dimer with RXR to induce transcription of its target genes. It mainly regulates genes cytochrome P450 genes involved in xenobiotic biotransformation.

Proteins on this pathway have targeted assays available via the CPTAC Assay Portal.

Interactions (the order is not curated; it follows the arrows of the diagram):
1. VDR ligand leads to Vdr [nucleus]
2. Vdr [nucleus] leads to Vdr:Ligand complex
3. Vdr:Ligand complex leads to VDRE (Vdr:Ligand:Rxra complex) (with Rxra [nucleus])

Also drawn, without a connecting line: VDR target genes (Bcl6, Sts, Lrrc25, Trem1, Lpgat1, Itgam, Irf4, HLA-DRB1, Clec16a, Hsd17b2, Cdkal1, Col13a1, Tnfaip3, Fgf23, Cyp24a1, Cst6, DEFB4A, Cd40, Prkcq, Irf5, Il1rl1, HLA-DQA1, Clptm1l, Camp, Tnfsf4, Stam, Hif1a, Ctla4, Clmn, Mxd1, Pth, Trpv5, Trpv6, Cyp27b1, Ptger4, Tnfsf11, Prdm1, Rasgrp1, Slc34a2, Cyp7a1, CYP2B6, CYP2C9 (Cyp2c7l1), Thbd, Kl, CASP5, Trak1, Lrp5, Dusp10, Sema3b, Klk6, SULT2A1 (LOC134485278), Serpinb1b, Nrip1, Cyp3a62, Spp1, CEACAM1, Pthlh, S100A2, Bglap, Asap2, Id4, Sostdc1, Btla, Cd14, Klf4, Alox5, Il12a, Adgre5, Slc37a2, Satb1, Cbs, Lrrc8a, Myo9b, Bdkrb1, Ninj1, Cd200, Cd9, Tpm1, Akp3, Slc2a4, Cyp1a1, S100g, Atp2c2, Slc8a1, CALB1, Tgfb1, Steap4, Adamts5, Tnfrsf11b, HILPDA, Cldn2, Atp2b1, RGD1559960 (LOC134480324), S100a9, Med9, LCE1F (Lce1b), Abcd1, Cdx2, Dact2, Kng2l1, Irf8, MX2, Nox1, Tgfb2, Orm1, Ephb4, Abcb1b (Abcb1a), JUNB, Cyp2s1, G6PD, S100a8, Timp3, CEBPA, Cdc34, Gxylt2, Casp14, LCE1D (Lce1b), ABCA11, Efna5, TIMP2, KRTAP4-1 (Krtap5-8), KRT13, Krt71, AABR07044583.1 (Krtap10-8l1), S100a4, SPRR1B, S100a6, KRTAP10-2, KRTAP5-4, LCE2B (Lce1g), Krt34, KRTAP5-1, Krt15 (Krt16), KRTAP10-7, KRT38, Krtap8-1, Sall4, Cracr2b, Hnf1a, Cracr2a, Cyp2d3, Id1, DEFB109C, KRTAP12-2, Defb15, Creg2, Colec11, ZNF257, CST1, Ca9, Pnoc, Dner, Dnd1, Cdkn1a, LGALS9, Cdkn1b, Il25, Sfrp1, Adra1b, Bmp6, Igsf9b, Adrb2, MEG8, Nfatc2, Ccnd1, Cdkn2d, Gadd45a, Ccne1, CDKN2A, Cdk2, Cdkn2b, Cdkn2c, Ccnc, Myc, Foxo1, Igfbp1, Igfbp3, Ppard, Igfbp5, G0s2)

Genes and proteins (168): Bcl6, Sts, Lrrc25, Trem1, Lpgat1, Itgam, Vdr, Rxra, Irf4, Clec16a, Hsd17b2, Cdkal1, Col13a1, Tnfaip3, Fgf23, Cyp24a1, Cst6, Cd40, Prkcq, Irf5, Il1rl1, Clptm1l, Camp, Tnfsf4, Stam, Hif1a, Ctla4, Clmn, Mxd1, Pth, Trpv5, Trpv6, Cyp27b1, Ptger4, Tnfsf11, Prdm1, Rasgrp1, Slc34a2, Cyp7a1, Cyp2c7l1, Thbd, Kl, Trak1, Lrp5, Dusp10, Sema3b, Klk6, LOC134485278, Serpinb1b, Nrip1, Cyp3a62, Spp1, Ceacam1, Pthlh, S100a2, Bglap, Asap2, Id4, Sostdc1, Btla, Cd14, Klf4, Alox5, Il12a, Adgre5, Slc37a2, Satb1, Cbs, Lrrc8a, Myo9b, Bdkrb1, Ninj1, Cd200, Cd9, Tpm1, Akp3, Slc2a4, Cyp1a1, S100g, Atp2c2, Slc8a1, Calb1, Tgfb1, Steap4, Adamts5, Tnfrsf11b, Hilpda, Cldn2, Atp2b1, LOC134480324, S100a9, Med9, Lce1b, Abcd1, Cdx2, Dact2, Kng2, Irf8, Mx2, Nox1, Tgfb2, Orm1, Ephb4, Abcb1a, Junb, Cyp2s1, G6pd, S100a8, Timp3, Cebpa, Cdc34, Gxylt2, Casp14, Efna5, Timp2, Krtap5-8, Krt13, Krt71, Krtap10-8l1, S100a4, Sprr1b, S100a6, Krtap10-2, Lce1g, Krt34, Krtap5-1, Krt16, Krtap8-1, Sall4, Cracr2b, Hnf1a, Cracr2a, Cyp2d3, Id1, Krtap12-2, Defb15, Creg2, Colec11, Ca9, Pnoc, Dner, Dnd1, Cdkn1a, Lgals9, Cdkn1b, Il25, Sfrp1, Adra1b, Bmp6, Igsf9b, Adrb2, Nfatc2, Ccnd1, Cdkn2d, Gadd45a, Ccne1, Cdkn2a, Cdk2, Cdkn2b, Cdkn2c, Ccnc, Myc, Foxo1, Igfbp1, Igfbp3, Ppard, Igfbp5, G0s2

Metabolites: Ligand (CHEBI:48705), VDR ligand (CHEBI:48705)

Diagram labels: TATA box
Notes on components:
- Vdr: vitamin D (1,25- dihydroxyvitamin D3) receptor
- Rxra: retinoid X receptor, alpha
- Cyp7a1: cytochrome P450, family 7, subfamily A, polypeptide 1
- CYP2B6: cytochrome P450, family 2, subfamily B, polypeptide 6
- CYP2C9 (Cyp2c7l1): cytochrome P450, family 2, subfamily C, polypeptide 9
Literature for components:
- Cyp7a1: PMID 19106115
- CYP2B6: PMID 15581595
- CYP2C9 (Cyp2c7l1): PMID 15581595
References:
- Seuter S et al. (2014) The ASAP2 gene is a primary target of 1,25-dihydroxyvitamin D3 in human monocytes and macrophages. J Steroid Biochem Mol Biol. PMID 23999061
- Goeman F et al. (2014) VDR primary targets by genome-wide transcriptional profiling. J Steroid Biochem Mol Biol. PMID 24726990
- Hashimoto K et al. (2011) Crosstalk of thyroid hormone receptor and liver X receptor in lipid metabolism and beyond [Review]. Endocr J. PMID 21908933
- Gao H et al. (2008) Genome-wide identification of estrogen receptor alpha-binding sites in mouse liver. Mol Endocrinol. PMID 17901129
- Cai Y et al. (2002) The role of hepatocyte RXR alpha in xenobiotic-sensing nuclear receptor-mediated pathways. Eur J Pharm Sci. PMID 11803135
- Handschin C et al. (2005) Regulatory network of lipid-sensing nuclear receptors: roles for CAR, PXR, LXR, and FXR. Arch Biochem Biophys. PMID 15581595
- Drocourt L et al. (2002) Expression of CYP3A4, CYP2B6, and CYP2C9 is regulated by the vitamin D receptor pathway in primary human hepatocytes. J Biol Chem. PMID 11991950
- Li AC et al. (2004) PPAR- and LXR-dependent pathways controlling lipid metabolism and the development of atherosclerosis. J Lipid Res. PMID 15489539
- Tachibana K et al. (2005) Gene expression profiling of potential peroxisome proliferator-activated receptor (PPAR) target genes in human hepatoblastoma cell lines inducibly expressing different PPAR isoforms. Nucl Recept. PMID 16197558
- Rowlands JC et al. (1997) Aryl hydrocarbon receptor-mediated signal transduction. Crit Rev Toxicol. PMID 9099515
- Deeb KK et al. (2007) Vitamin D signalling pathways in cancer: potential for anticancer therapeutics. Nat Rev Cancer. PMID 17721433
- Ramagopalan SV et al. (2010) A ChIP-seq defined genome-wide map of vitamin D receptor binding: associations with disease and evolution. Genome Res. PMID 20736230
- Wang TT et al. (2005) Large-scale in silico and microarray-based identification of direct 1,25-dihydroxyvitamin D3 target genes. Mol Endocrinol. PMID 16002434
- Hariparsad N et al. (2009) Identification of pregnane-X receptor target genes and coactivator and corepressor binding to promoter elements in human hepatocytes. Nucleic Acids Res. PMID 19129222
- Ryynänen J et al. (2014) Changes in vitamin D target gene expression in adipose tissue monitor the vitamin D response of human individuals. Mol Nutr Food Res. PMID 24975273
- Han S et al. (2009) Mechanism of vitamin D receptor inhibition of cholesterol 7alpha-hydroxylase gene transcription in human hepatocytes. Drug Metab Dispos. PMID 19106115
- Haussler MR et al. (2013) Molecular mechanisms of vitamin D action. Calcif Tissue Int. PMID 22782502
- Willson TM et al. (2002) PXR, CAR and drug metabolism. Nat Rev Drug Discov. PMID 12120277
- Weiss C et al. (2005) TCDD induces c-jun expression via a novel Ah (dioxin) receptor-mediated p38-MAPK-dependent pathway. Oncogene. PMID 15897893
- Pike JW et al. (2012) Regulation of target gene expression by the vitamin D receptor - an update on mechanisms. Rev Endocr Metab Disord. PMID 21870057
- Matilainen M et al. (2005) Regulation of multiple insulin-like growth factor binding protein genes by 1alpha,25-dihydroxyvitamin D3. Nucleic Acids Res. PMID 16186133
- Marchand A et al. (2005) 2,3,7,8-Tetrachlorodibenzo-p-dioxin induces insulin-like growth factor binding protein-1 gene expression and counteracts the negative effect of insulin. Mol Pharmacol. PMID 15496506
- Le Vee M et al. (2010) Involvement of aryl hydrocarbon receptor in basal and 2,3,7,8-tetrachlorodibenzo-p-dioxin-induced expression of target genes in primary human hepatocytes. Toxicol In Vitro. PMID 20619336
- Maglich JM et al. (2004) The nuclear receptor CAR is a regulator of thyroid hormone metabolism during caloric restriction. J Biol Chem. PMID 15004031
- Maglich JM et al. (2003) Identification of a novel human constitutive androstane receptor (CAR) agonist and its use in the identification of CAR target genes. J Biol Chem. PMID 12611900
- Bock KW (2011) From differential induction of UDP-glucuronosyltransferases in rat liver to characterization of responsible ligand-activated transcription factors, and their multilevel crosstalk in humans. Biochem Pharmacol. PMID 21420387
- Nilsson S et al. (2011) Estrogen receptors: therapies targeted to receptor subtypes. Clin Pharmacol Ther. PMID 21124311
- Xu RX et al. (2004) A structural basis for constitutive activity in the human CAR/RXRalpha heterodimer. Mol Cell. PMID 15610735
- Weiss C et al. (2008) TCDD deregulates contact inhibition in rat liver oval cells via Ah receptor, JunD and cyclin A. Oncogene. PMID 17952121
- Hockley SL et al. (2007) AHR- and DNA-damage-mediated gene expression responses induced by benzo(a)pyrene in human cell lines. Chem Res Toxicol. PMID 17944540
- Vezina CM et al. (2004) Subchronic exposure to TCDD, PeCDF, PCB126, and PCB153: effect on hepatic gene expression. Environ Health Perspect. PMID 15598615
- Rodríguez-Sosa M et al. (2005) Over-production of IFN-gamma and IL-12 in AhR-null mice. FEBS Lett. PMID 16289099
- Timsit YE et al. (2007) CAR and PXR: the xenobiotic-sensing receptors. Steroids. PMID 17284330
- Wang JC et al. (2004) Chromatin immunoprecipitation (ChIP) scanning identifies primary glucocorticoid receptor target genes. Proc Natl Acad Sci U S A. PMID 15501915
- Ryynänen J et al. (2013) Gene regulatory scenarios of primary 1,25-dihydroxyvitamin d3 target genes in a human myeloid leukemia cell line. Cancers (Basel). PMID 24202443
- Mandard S et al. (2004) Peroxisome proliferator-activated receptor alpha target genes. Cell Mol Life Sci. PMID 14999402
- Carlberg C et al. (2012) The first genome-wide view of vitamin D receptor locations and their mechanistic implications. Anticancer Res. PMID 22213316
- Echchgadda I et al. (2004) Dehydroepiandrosterone sulfotransferase is a target for transcriptional induction by the vitamin D receptor. Mol Pharmacol. PMID 14978251
- Jeon MS et al. (2000) The murine IL-2 promoter contains distal regulatory elements responsive to the Ah receptor, a member of the evolutionarily conserved bHLH-PAS transcription factor family. J Immunol. PMID 11120824
- Chatterjee B et al. (2005) Vitamin D receptor regulation of the steroid/bile acid sulfotransferase SULT2A1. Methods Enzymol. PMID 16399349
- Carlberg C et al. (2013) Primary vitamin D target genes allow a categorization of possible benefits of vitamin D3 supplementation. PLoS One. PMID 23923049
- Bouillon R et al. (2014) Vitamin D and energy homeostasis: of mice and men. Nat Rev Endocrinol. PMID 24247221
- Lindsey S et al. (2011) The aryl hydrocarbon receptor (AHR) transcription factor regulates megakaryocytic polyploidization. Br J Haematol. PMID 21226706
- Gadaleta RM et al. (2010) Bile acids and their nuclear receptor FXR: Relevance for hepatobiliary and gastrointestinal disease. Biochim Biophys Acta. PMID 20399894
- Haussler MR et al. (2011) Vitamin D receptor (VDR)-mediated actions of 1alpha,25(OH)2vitamin D3: genomic and non-genomic mechanisms. Best Pract Res Clin Endocrinol Metab. PMID 21872797
- Smoak KA et al. (2004) Mechanisms of glucocorticoid receptor signaling during inflammation. Mech Ageing Dev. PMID 15541765
- Pavek P et al. (2008) Xenobiotic-induced transcriptional regulation of xenobiotic metabolizing enzymes of the cytochrome P450 superfamily in human extrahepatic tissues. Curr Drug Metab. PMID 18288955
- Carlberg C et al. (2009) A genomic perspective on vitamin D signaling. Anticancer Res. PMID 19667142
- Echchgadda I et al. (2007) The xenobiotic-sensing nuclear receptors pregnane X receptor, constitutive androstane receptor, and orphan nuclear receptor hepatocyte nuclear factor 4alpha in the regulation of human steroid-/bile acid-sulfotransferase. Mol Endocrinol. PMID 17595319
- Sugatani J et al. (2001) The phenobarbital response enhancer module in the human bilirubin UDP-glucuronosyltransferase UGT1A1 gene and regulation by the nuclear receptor CAR. Hepatology. PMID 11343253
- Pascussi JM et al. (2003) The expression of CYP2B6, CYP2C9 and CYP3A4 genes: a tangle of networks of nuclear and steroid receptors. Biochim Biophys Acta. PMID 12573484
- Krogsdam AM et al. (2002) Nuclear receptor corepressor-dependent repression of peroxisome-proliferator-activated receptor delta-mediated transactivation. Biochem J. PMID 11903058
- Mimura J et al. (2003) Functional role of AhR in the expression of toxic effects by TCDD. Biochim Biophys Acta. PMID 12573486
- Fijten RR et al. (2013) Pathways for ligand activated nuclear receptors to unravel the genomic responses induced by hepatotoxicants. Curr Drug Metab. PMID 24261707
- Rochette-Egly C et al. (2009) Dynamic and combinatorial control of gene expression by nuclear retinoic acid receptors (RARs). Nucl Recept Signal. PMID 19471584
- Wilfinger J et al. (2014) Primary vitamin D receptor target genes as biomarkers for the vitamin D3 status in the hematopoietic system. J Nutr Biochem. PMID 24854954
- Haarmann-Stemmann T et al. (2009) Growth factors, cytokines and their receptors as downstream targets of arylhydrocarbon receptor (AhR) signaling pathways. Biochem Pharmacol. PMID 18848820
- . PMID 12573484
- Köhle C et al. (2007) Coordinate regulation of Phase I and II xenobiotic metabolisms by the Ah receptor and Nrf2. Biochem Pharmacol. PMID 17266942
- Yasunami Y et al. (2004) C-jun N-terminal kinase modulates 1,25-dihydroxyvitamin D3-induced cytochrome P450 3A4 gene expression. Drug Metab Dispos. PMID 15205382